EMBL GEMs Lactobacillus paucivorans DSM 22467: Valine, leucine, and isoleucine metabolism
Organism: Lactobacillus paucivorans DSM 22467
5 reactions and 1 gene.
The model file names no subsystems; reactions are grouped by the subsystem or pathway that their identifiers have in BiGG, VMH, KEGG or MetaCyc, so a group may be only a fragment of its pathway.

1. 2-aceto-2-hydroxybutanoate synthase, EC 2.2.1.6
   2-Oxobutanoate + H+ + Pyruvate => (S)-2-Aceto-2-hydroxybutanoate + CO2  (cytosol)
   Genes: WP_083488558.1

2. Ketol-acid reductoisomerase (2-Acetolactate), EC 1.1.1.86
   (S)-2-Aceto-2-hydroxybutanoate + H+ + NADPH <=> (R)-2,3-Dihydroxy-3-methylpentanoate + NADP+  (cytosol)

3. Dihydroxy-acid dehydratase (2,3-dihydroxy-3-methylpentanoate), EC 4.2.1.9
   (R)-2,3-Dihydroxy-3-methylpentanoate => (S)-3-Methyl-2-oxopentanoate + H2O  (cytosol)

4. Isoleucine transaminase, EC 2.6.1.42
   2-Oxoglutarate + L-Isoleucine <=> (S)-3-Methyl-2-oxopentanoate + L-Glutamate  (cytosol)

5. Acetolactate synthase, EC 2.2.1.6
   H+ + 2 Pyruvate => (S)-2-Acetolactate + CO2  (cytosol)
   Genes: WP_083488558.1